A KEGG organism pathway
Organism: Spirosoma foliorum (Prokaryotes > Bacteria > Bacteroidota > Spirosoma)
Derived from the reference map by orthology, which does not show that the pathway is active here.

Reaction sequence 1:
Step 1: alpha-D-Glucose => alpha-D-Glucose 6-phosphate. ATP + alpha-D-Glucose <=> ADP + alpha-D-Glucose 6-phosphate (R01786, EC 2.7.1.2). Catalysed by glucokinase: H3H32_02900, H3H32_04750, H3H32_14185, H3H32_29585.
Step 2: alpha-D-Glucose 6-phosphate <=> D-Fructose 6-phosphate (R13199, EC 5.3.1.9). Catalysed by glucose-6-phosphate isomerase: pgi (H3H32_01860).
Step 3: D-Fructose 6-phosphate => D-Fructose 1,6-bisphosphate. ATP + D-Fructose 6-phosphate <=> ADP + D-Fructose 1,6-bisphosphate (R00756, EC 2.7.1.11). Catalysed by 6-phosphofructokinase 1: pfkA (H3H32_22265).
Step 4: D-Fructose 1,6-bisphosphate <=> Glycerone phosphate + D-Glyceraldehyde 3-phosphate (R01068, EC 4.1.2.13). Catalysed by fructose-bisphosphate aldolase, class II: fbaA (H3H32_24705).
Step 5: Glycerone phosphate <=> D-Glyceraldehyde 3-phosphate. D-Glyceraldehyde 3-phosphate <=> Glycerone phosphate (R01015, EC 5.3.1.1). Catalysed by triosephosphate isomerase (TIM): H3H32_30560.
Step 6: D-Glyceraldehyde 3-phosphate <=> 3-Phospho-D-glyceroyl phosphate. D-Glyceraldehyde 3-phosphate + Orthophosphate + NAD+ <=> 3-Phospho-D-glyceroyl phosphate + NADH + H+ (R01061, EC 1.2.1.12). Catalysed by glyceraldehyde 3-phosphate dehydrogenase (phosphorylating): gap (H3H32_12130), H3H32_23855.
Step 7: 3-Phospho-D-glyceroyl phosphate <=> 3-Phospho-D-glycerate. ATP + 3-Phospho-D-glycerate <=> ADP + 3-Phospho-D-glyceroyl phosphate (R01512, EC 2.7.2.3). Catalysed by phosphoglycerate kinase: H3H32_02435.
Step 8: 3-Phospho-D-glycerate <=> 2-Phospho-D-glycerate. 2-Phospho-D-glycerate <=> 3-Phospho-D-glycerate (R01518, EC 5.4.2.11, 5.4.2.12). Catalysed by 2,3-bisphosphoglycerate-dependent phosphoglycerate mutase: H3H32_03130; 2,3-bisphosphoglycerate-independent phosphoglycerate mutase: H3H32_28975.
Step 9: 2-Phospho-D-glycerate <=> Phosphoenolpyruvate. 2-Phospho-D-glycerate <=> Phosphoenolpyruvate + H2O (R00658, EC 4.2.1.11). Catalysed by enolase 1/2/3: eno (H3H32_28990).
Step 10: Phosphoenolpyruvate => Pyruvate. ATP + Pyruvate <=> ADP + Phosphoenolpyruvate (R00200, EC 2.7.1.40). Catalysed by pyruvate kinase: pyk (H3H32_26230).

Reaction sequence 2:
Step 1: Pyruvate + Thiamin diphosphate => 2-(alpha-Hydroxyethyl)thiamine diphosphate. Pyruvate + Thiamin diphosphate <=> 2-(alpha-Hydroxyethyl)thiamine diphosphate + CO2 (R00014, EC 1.2.4.1). Catalysed by pyruvate dehydrogenase E1 component subunit alpha: pdhA (H3H32_30120); pyruvate dehydrogenase E1 component subunit beta: H3H32_29630.
Step 2: 2-(alpha-Hydroxyethyl)thiamine diphosphate + Enzyme N6-(lipoyl)lysine <=> [Dihydrolipoyllysine-residue acetyltransferase] S-acetyldihydrolipoyllysine + Thiamin diphosphate (R03270, EC 1.2.4.1). Catalysed by pyruvate dehydrogenase E1 component subunit alpha: pdhA; pyruvate dehydrogenase E1 component subunit beta: H3H32_29630.
Step 3: [Dihydrolipoyllysine-residue acetyltransferase] S-acetyldihydrolipoyllysine <=> Acetyl-CoA + Enzyme N6-(dihydrolipoyl)lysine. Acetyl-CoA + Enzyme N6-(dihydrolipoyl)lysine <=> CoA + [Dihydrolipoyllysine-residue acetyltransferase] S-acetyldihydrolipoyllysine (R02569, EC 2.3.1.12). Catalysed by pyruvate dehydrogenase E2 component (dihydrolipoyllysine-residue acetyltransferase): H3H32_02150.
Alternative to steps 1-3: Pyruvate => Acetyl-CoA. Pyruvate + CoA + NAD+ <=> Acetyl-CoA + CO2 + NADH + H+ (R00209, EC 1.2.1.104). Catalysed by pyruvate dehydrogenase E1 component subunit alpha: pdhA; pyruvate dehydrogenase E1 component subunit beta: H3H32_29630; dihydrolipoyl dehydrogenase: lpdA (H3H32_27430), lpdA (H3H32_32480); pyruvate dehydrogenase E2 component (dihydrolipoyllysine-residue acetyltransferase): H3H32_02150.
Step 4: Enzyme N6-(dihydrolipoyl)lysine <=> Enzyme N6-(lipoyl)lysine. Enzyme N6-(dihydrolipoyl)lysine + NAD+ <=> Enzyme N6-(lipoyl)lysine + NADH + H+ (R07618, EC 1.8.1.4). Catalysed by dihydrolipoyl dehydrogenase: lpdA.

Further reactions:
D-Fructose 1,6-bisphosphate => D-Fructose 6-phosphate. D-Fructose 1,6-bisphosphate + H2O <=> D-Fructose 6-phosphate + Orthophosphate (R00762, EC 3.1.3.11). Catalysed by fructose-1,6-bisphosphatase I: fbp (H3H32_05045).
alpha-D-Glucose <=> beta-D-Glucose (R01602, EC 5.1.3.3). Catalysed by aldose 1-epimerase: H3H32_04985, H3H32_20435.
beta-D-Glucose => beta-D-Glucose 6-phosphate. ATP + beta-D-Glucose <=> ADP + beta-D-Glucose 6-phosphate (R01600, EC 2.7.1.2). Catalysed by glucokinase: H3H32_02900, H3H32_04750, H3H32_14185, H3H32_29585.
alpha-D-Glucose 6-phosphate <=> beta-D-Glucose 6-phosphate (R02739, EC 5.3.1.9). Catalysed by glucose-6-phosphate isomerase: pgi.
alpha-D-Glucose 6-phosphate <=> beta-D-Fructose 6-phosphate (R02740, EC 5.3.1.9). Catalysed by glucose-6-phosphate isomerase: pgi.
D-Glyceraldehyde 3-phosphate => 3-Phospho-D-glycerate. D-Glyceraldehyde 3-phosphate + NADP+ + H2O <=> 3-Phospho-D-glycerate + NADPH + H+ (R01058, EC 1.2.1.9). Catalysed by glyceraldehyde-3-phosphate dehydrogenase (NADP+): H3H32_18725.
Acetate => Acetyl-CoA. ATP + Acetate + CoA <=> AMP + Diphosphate + Acetyl-CoA (R00235, EC 6.2.1.1). Catalysed by acetyl-CoA synthetase: acs (H3H32_05890).
Acetaldehyde <=> Acetate. Acetaldehyde + NAD+ + H2O <=> Acetate + NADH + H+ (R00710, EC 1.2.1.3). Catalysed by aldehyde dehydrogenase (NAD+): H3H32_09595.
Acetaldehyde <=> Acetate. Acetaldehyde + NADP+ + H2O <=> Acetate + NADPH + H+ (R00711, EC 1.2.1.-). Catalysed by aldehyde dehydrogenase: H3H32_11985.
Ethanol <=> Acetaldehyde. Ethanol + NADP+ <=> Acetaldehyde + NADPH + H+ (R00746, EC 1.1.1.2). Catalysed by alcohol dehydrogenase (NADP+): H3H32_10350.
Ethanol <=> Acetaldehyde. Ethanol + NAD+ <=> Acetaldehyde + NADH + H+ (R00754, EC 1.1.1.1). Catalysed by alcohol dehydrogenase: H3H32_10360; alcohol dehydrogenase, propanol-preferring: adhP (H3H32_24055).
D-Glucose 1-phosphate => alpha-D-Glucose. D-Glucose 1-phosphate + H2O <=> alpha-D-Glucose + Orthophosphate (R00947, EC 3.1.3.10). Catalysed by glucose-1-phosphatase: H3H32_15910.
D-Glucose 1-phosphate <=> alpha-D-Glucose 6-phosphate (R00959, EC 5.4.2.2). Catalysed by phosphoglucomutase: H3H32_19565.

The pathway described above: Glycolysis / Gluconeogenesis - Spirosoma foliorum
KEGG pathway sfol00010
Class: Metabolism > Carbohydrate metabolism

Glycolysis is the process of converting glucose into pyruvate and generating small amounts of ATP (energy) and NADH (reducing power). It is a central pathway that produces important precursor metabolites: six-carbon compounds of glucose-6P and fructose-6P and three-carbon compounds of glycerone-P, glyceraldehyde-3P, glycerate-3P, phosphoenolpyruvate, and pyruvate. Acetyl-CoA, another important precursor metabolite, is produced by oxidative decarboxylation of pyruvate. When the enzyme genes of this pathway are examined in completely sequenced genomes, the reaction steps of three-carbon compounds from glycerone-P to pyruvate form a conserved core module, which is found in almost all organisms and which sometimes contains operon structures in bacterial genomes. Gluconeogenesis is a synthesis pathway of glucose from noncarbohydrate precursors. It is essentially a reversal of glycolysis with minor variations of alternative paths.

Modules complete in this genome:
Glycolysis, core module involving three-carbon compounds (M00002)
Glycolysis (Embden-Meyerhof pathway), glucose => pyruvate (M00001)
Pyruvate oxidation, pyruvate => acetyl-CoA (M00307)
